A KEGG organism pathway
Organism: Suttonella sp. R2A3 (Prokaryotes > Bacteria > other Gammaproteobacteria > Suttonella)
Genes are placed on KEGG's reference pathway by orthology. The organism may not use every step.

Reaction sequence 1
(1) L-Serine => O-Acetyl-L-serine. L-Serine + Acetyl-CoA <=> O-Acetyl-L-serine + CoA (R00586, EC 2.3.1.30). Catalysed by serine O-acetyltransferase: cysE (L0B52_03770).
(2) O-Acetyl-L-serine + Hydrogen sulfide => L-Cysteine. O-Acetyl-L-serine + Hydrogen sulfide <=> L-Cysteine + Acetate (R00897, EC 2.5.1.47). Catalysed by cysteine synthase: cysK (L0B52_07000).

Further reactions
Sulfite <=> Hydrogen sulfide. Hydrogen sulfide + 3 NADP+ + 3 H2O <=> Sulfite + 3 NADPH + 3 H+ (R00858, EC 1.8.1.2). Catalysed by sulfite reductase (NADPH) flavoprotein alpha-component: L0B52_02980.
Thiosulfate => Tetrathionate. 2 Thiosulfate + Decylubiquinone <=> Tetrathionate + Decylubiquinol (R07177, EC 1.8.5.2). Catalysed by thiosulfate dehydrogenase (quinone): L0B52_04485.
3'-Phosphoadenylyl sulfate => Adenylyl sulfate. 3'-Phosphoadenylyl sulfate + H2O <=> Adenylyl sulfate + Orthophosphate (R00508, EC 3.1.3.7). Catalysed by 3'(2'), 5'-bisphosphate nucleotidase: L0B52_03395.
O-Succinyl-L-homoserine + Hydrogen sulfide => Succinate + L-Homocysteine. O-Succinyl-L-homoserine + Hydrogen sulfide <=> L-Homocysteine + Succinate (R01288, EC 2.5.1.-). Catalysed by O-succinylhomoserine sulfhydrylase: L0B52_00925.
Hydrogen sulfide => Polysulfide. n Hydrogen sulfide + n Quinone <=> Polysulfide + n Hydroquinone (R10152, EC 1.8.5.4). Catalysed by sulfide:quinone oxidoreductase: L0B52_05560.
L-Homoserine => O-Succinyl-L-homoserine. Succinyl-CoA + L-Homoserine <=> CoA + O-Succinyl-L-homoserine (R01777, EC 2.3.1.46). Catalysed by homoserine O-succinyltransferase/O-acetyltransferase: L0B52_02605.

Other genes on the map
L0B52_02110: ABC transporter ATP-binding protein [K15555; EC 7.6.2.14]

Name of this pathway: Sulfur metabolism - Suttonella sp. R2A3
KEGG pathway sutr00920
Class: Metabolism > Energy metabolism

Sulfur is an essential element for life and the metabolism of organic sulfur compounds plays an important role in the global sulfur cycle. Sulfur occurs in various oxidation states ranging from +6 in sulfate to -2 in sulfide (H2S). Sulfate reduction can occur in both an energy consuming assimilatory pathway and an energy producing dissimilatory pathway. The assimilatory pathway, which is found in a wide range of organisms, produces reduced sulfur compounds for the biosynthesis of S-containing amino acids and does not lead to direct excretion of sulfide. In the dissimilatory pathway, which is restricted to obligatory anaerobic bacterial and archaeal lineages, sulfate (or sulfur) is the terminal electron acceptor of the respiratory chain producing large quantities of inorganic sulfide. Both pathways start from the activation of sulfate by reaction with ATP to form adenylyl sulfate (APS). In the assimilatory pathway APS is converted to 3'-phosphoadenylyl sulfate (PAPS) and then reduced to sulfite, and sulfite is further reduced to sulfide by the assimilatory sulfite reductase. In the dissimilatory pathway APS is directly reduced to sulfite, and sulfite is further reduced to sulfide by the dissimilatory sulfite reductase. The capacity for oxidation of sulfur is quite widespread among bacteria and archaea, comprising phototrophs and chemolithoautotrophs. The SOX (sulfur-oxidation) system is a well-known sulfur oxidation pathway and is found in both photosynthetic and non-photosynthetic sulfur-oxidizing bacteria. Green sulfur bacteria and purple sulfur bacteria carry out anoxygenic photosynthesis with reduced sulfur compounds such as sulfide and elemental sulfur, as well as thiosulfate (in some species with the SOX system), as the electron donor for photoautotrophic growth. In some chemolithoautotrophic sulfur oxidizers (such as Thiobacillus denitrificans), it has been suggested that dissimilatory sulfur reduction enzymes operate in the reverse direction, forming a sulfur oxidation pathway from sulfite to APS and then to sulfate.

Modules complete in this genome
Cysteine biosynthesis, serine => cysteine (M00021)
